Riboflavin biosynthesis in Gossypium mustelinum

Class: Cofactor biosynthesis. Proteins placed by automatic annotation (unreviewed entries).

Sub-pathway: 5-amino-6-(D-ribitylamino)uracil from GTP
Step 1 of 4: GTP cyclohydrolase II (EC 3.5.4.25). Genes: E1A91_D10G115400v1 (A0A5D2T8J5), E1A91_D04G181600v1 (A0A5D2VG40), E1A91_D03G146600v1 (A0A5D2VNI7), E1A91_D02G234100v1 (A0A5D2VZS8), E1A91_A10G096500v1 (A0A5D2XJH6), E1A91_A04G146600v1 (A0A5D2ZRB0), E1A91_A03G052000v1 (A0A5D2ZV40), E1A91_A03G194100v1 (A0A5D3A191)
  GTP + 4 H2O = 2,5-diamino-6-hydroxy-4-(5-phosphoribosylamino)-pyrimidine + formate + 2 phosphate + 3 H(+) [RHEA:23704]
Step 3 of 4: 5-amino-6-(5-phosphoribosylamino)uracil reductase (EC 1.1.1.193). Genes: E1A91_D08G274400v1 (A0A5D2U158), E1A91_A08G252200v1 (A0A5D2YGX7)
  5-amino-6-(5-phospho-D-ribitylamino)uracil + NADP(+) = 5-amino-6-(5-phospho-D-ribosylamino)uracil + NADPH + H(+) [RHEA:17845]
  5-amino-6-(5-phospho-D-ribosylamino)uracil + H2O = 5,6-diaminouracil + D-ribose 5-phosphate [RHEA:55020]
  2,5-diamino-6-hydroxy-4-(5-phosphoribosylamino)-pyrimidine + H2O = 2,5,6-triamino-4-hydroxypyrimidine + D-ribose 5-phosphate [RHEA:23436]
Step 3 of 4. Genes: E1A91_D08G274400v1 (A0A5D2U2T1)
  5-amino-6-(5-phospho-D-ribosylamino)uracil + H2O = 5,6-diaminouracil + D-ribose 5-phosphate [RHEA:55020]
  2,5-diamino-6-hydroxy-4-(5-phosphoribosylamino)-pyrimidine + H2O = 2,5,6-triamino-4-hydroxypyrimidine + D-ribose 5-phosphate [RHEA:23436]

Sub-pathway: riboflavin from 2-hydroxy-3-oxobutyl phosphate and 5-amino-6-(D-ribitylamino)uracil
Step 1 of 2: 6,7-dimethyl-8-ribityllumazine synthase (EC 2.5.1.78). Genes: E1A91_D11G012300v1 (A0A5D2SMG3), E1A91_A11G013100v1 (A0A5D2X0G4), E1A91_A04G172900v1 (A0A5D2ZRK2)
  (2S)-2-hydroxy-3-oxobutyl phosphate + 5-amino-6-(D-ribitylamino)uracil = 6,7-dimethyl-8-(1-D-ribityl)lumazine + phosphate + 2 H2O + H(+) [RHEA:26152]

Not placed at a step:
Other members. Genes: E1A91_D08G042300v1 (A0A5D2TU77), E1A91_A08G040700v1 (A0A5D2Y7E1)
